Organism: Zea mays HP301
Source: MaizeGDB_E2P2_HP301 E2P2 pathway table (computationally predicted pathway/genome database)

Reaction steps:
1. butan-1-ol + acetyl-CoA => butyl acetate + coenzyme A (EC 2.3.1.84)
   enzyme: alcohol O-acetyltransferase, encoded by Zm00027ab071410, Zm00027ab275940, Zm00027ab381600, Zm00027ab392290, Zm00027ab410190, Zm00027ab410200, Zm00027ab436950
2. benzyl alcohol + benzoyl-CoA => benzyl benzoate + coenzyme A (EC 2.3.1.196)
   enzyme: benzyl alcohol O-benzoyltransferase, encoded by Zm00027ab025470, Zm00027ab025980, Zm00027ab026030, Zm00027ab044550, Zm00027ab089150, Zm00027ab113700, Zm00027ab168870, Zm00027ab178710, Zm00027ab231610, Zm00027ab282080, Zm00027ab384190, Zm00027ab392220, Zm00027ab392250
3. benzoyl-CoA + butan-1-ol => butyl benzoate + coenzyme A (EC 2.3.1.84)
   no enzyme is linked to this step in the database
4. propanoyl-CoA + butan-1-ol => butyl propanoate + coenzyme A (EC 2.3.1.84)
   no enzyme is linked to this step in the database
5. acetyl-CoA + propan-1-ol => propyl acetate + coenzyme A (EC 2.3.1.84)
   no enzyme is linked to this step in the database
6. propanoyl-CoA + ethanol => ethyl propanoate + coenzyme A (EC 2.3.1.84)
   no enzyme is linked to this step in the database
7. benzoyl-CoA + propan-1-ol => propyl benzoate + coenzyme A (EC 2.3.1.84)
   no enzyme is linked to this step in the database

Genes (20): Zm00027ab071410, Zm00027ab275940, Zm00027ab381600, Zm00027ab392290, Zm00027ab410190, Zm00027ab410200, Zm00027ab436950, Zm00027ab025470, Zm00027ab025980, Zm00027ab026030, Zm00027ab044550, Zm00027ab089150, Zm00027ab113700, Zm00027ab168870, Zm00027ab178710, Zm00027ab231610, Zm00027ab282080, Zm00027ab384190, Zm00027ab392220, Zm00027ab392250

The pathway described above is: volatile esters biosynthesis (during fruit ripening)

Identifier: PWY-6801
Synonyms: ethylene-stimulated fruit ester biosynthesis
Pathway class: Metabolic Clusters; Phenylpropanoid Derivative Biosynthesis
Expected taxonomic range: Viridiplantae
Expected taxonomic range: Viridiplantae
References: PMID 21450321, 9177311, 20189207

Summary (from the reference record of this pathway):
The plant hormone ethylene plays an important role in the fruit ripening stages of climacteric fruits. It triggers the formation of complex sets of flavor and aroma volatiles at specific stages of fruit ripening [PMID 9177311]. In kiwi fruits, volatile esters are formed by the action of acyltransferases belonging to BAHD (benzyl alcohol-acetyl-, anthocyanin-O-hydroxy-cinnamoyl-, anthranilate-N-hydroxycinnamoyl/benzoyl-, deacetyl-vindoline) superfamily. The BAHD proteins use Coenzyme A (CoA)-thioesters as acyl donors, and one sub group of alcohol acyltransferases produce volatile esters that are associated with fruity aroma. The alcohol acylation of ripening specific acyltransferases was molecularly analyzed [PMID 21450321]. The fruit ester profiles of the kiwifruit cultivars reach peak levels at the soft end of their eating firmness stage [PMID 9177311]. Methylsulfanyl alkanoate and benzoate esters are part of the volatile profiles of kiwifruit [PMID 20189207]. ethanol is the major alcohol detected in kiwi cultivars and nearly 50% of volatile esters are ethyl esters. About this pathway The changes of volatile profiles in response to ethylene is well researched, and the above pathway documents the volatile ester formation during specific fruit ripening stages. The substrate preferences of the alcohol acyltransferase (AAT) was analyzed and found to be variable in the AAT transcripts of kiwifruit. AT16 possessed benzoyl-CoA:alcohol O-acyltransferase activity and AT9 has an acetyl-CoA:alcohol O-acyltransferase activity. Although ethanol is the main alcohol in ripe kiwifruit, AT16 and AT9 were more reactive with n-butanol as compared to ethanol [PMID 21450321].
